Organism: Ralstonia pseudosolanacearum GMI1000. Proteins placed by automatic annotation (unreviewed entries).

Sub-pathway: 3,4-dihydroxybenzoate from 3-dehydroquinate
Step 2 of 2: 3-dehydroshikimate dehydratase (EC 4.2.1.118). Genes: RSp1400 (Q8XQ86)
  3-dehydroshikimate = 3,4-dihydroxybenzoate + H2O [RHEA:24848]

Pathway: 3,4-dihydroxybenzoate biosynthesis (aromatic compound metabolism) in Ralstonia pseudosolanacearum GMI1000.
